Organism: Halobacillus salinus. Proteins placed by automatic annotation (unreviewed entries).

Sub-pathway: 5-aminolevulinate from L-glutamyl-tRNA(Glu)
Step 1 of 2: glutamyl-tRNA reductase (EC 1.2.1.70). Genes: hemA (E4663_03815, A0A4Z0H158)
  (S)-4-amino-5-oxopentanoate + tRNA(Glu) + NADP(+) = L-glutamyl-tRNA(Glu) + NADPH + H(+) [RHEA:12344]
Step 2 of 2: glutamate-1-semialdehyde 2,1-aminomutase (EC 5.4.3.8). Genes: hemL (E4663_19370, A0A4Z0GV15), hemL (E4663_03840, A0A4Z0H9G4)
  (S)-4-amino-5-oxopentanoate = 5-aminolevulinate [RHEA:14265]

Sub-pathway: coproporphyrinogen-III from 5-aminolevulinate
Step 1 of 4: porphobilinogen synthase (EC 4.2.1.24). Genes: hemB (E4663_03835, A0A4Z0H2U0)
  2 5-aminolevulinate = porphobilinogen + 2 H2O + H(+) [RHEA:24064]
Step 3 of 4: uroporphyrinogen-III synthase (EC 4.2.1.75). Genes: E4663_03830 (A0A4Z0H4G0)
  hydroxymethylbilane = uroporphyrinogen III + H2O [RHEA:18965]
Step 4 of 4: uroporphyrinogen decarboxylase (EC 4.1.1.37). Genes: hemE (E4663_09905, A0A4Z0H4D1)
  uroporphyrinogen III + 4 H(+) = coproporphyrinogen III + 4 CO2 [RHEA:19865]

Pathway: protoporphyrin-IX biosynthesis (porphyrin-containing compound metabolism) in Halobacillus salinus.
